A KEGG organism pathway
Organism: Treponema primitia (Prokaryotes > Bacteria > Spirochaetota > Treponema)
The steps and any description are KEGG's general ones. This genome's genes are matched to them by orthology.

[Reaction sequence 1]
(1) Oxaloacetate + Acetyl-CoA <=> Citrate. Citrate + CoA <=> Acetyl-CoA + H2O + Oxaloacetate (R00351, EC 2.3.3.1). Catalysed by citrate synthase: TREPR_2450.
(2) Citrate <=> Isocitrate. Citrate <=> cis-Aconitate + H2O (R01325, EC 4.2.1.3). Catalysed by aconitate hydratase: TREPR_1773, TREPR_3317. Then: Isocitrate <=> cis-Aconitate + H2O (R01900, EC 4.2.1.3). Catalysed by aconitate hydratase: TREPR_1773, TREPR_3317. Alternatively: Citrate <=> Isocitrate (R01324, EC 4.2.1.3). Catalysed by aconitate hydratase: TREPR_1773, TREPR_3317.
(3) Isocitrate => 2-Oxoglutarate. Isocitrate + NADP+ <=> Oxalosuccinate + NADPH + H+ (R01899, EC 1.1.1.42). Catalysed by isocitrate dehydrogenase: TREPR_2661. Then: Oxalosuccinate <=> 2-Oxoglutarate + CO2 (R00268, EC 1.1.1.42). Catalysed by isocitrate dehydrogenase: TREPR_2661. Alternatively: Isocitrate + NADP+ <=> 2-Oxoglutarate + CO2 + NADPH + H+ (R00267, EC 1.1.1.42). Catalysed by isocitrate dehydrogenase: TREPR_2661.

[Reaction sequence 2 (genes listed for only part of it)]
(1) Acetyl-CoA + Oxaloacetate <=> Citrate. Reaction R00351 (TREPR_2450), as in step 1 of reaction sequence 1.
(2) Citrate <=> Isocitrate. Reaction R01325 (TREPR_1773, TREPR_3317), as in step 2 of reaction sequence 1. Then: Reaction R01900 (TREPR_1773, TREPR_3317), as in step 2 of reaction sequence 1. Alternatively: Reaction R01324 (TREPR_1773, TREPR_3317), as in step 2 of reaction sequence 1.
(3) Isocitrate => 2-Oxoglutarate. Reaction R01899 (TREPR_2661), as in step 3 of reaction sequence 1. Then: Reaction R00268 (TREPR_2661), as in step 3 of reaction sequence 1. Alternatively: Reaction R00267 (TREPR_2661), as in step 3 of reaction sequence 1.
(4) 2-Oxoglutarate + Enzyme N6-(lipoyl)lysine => [Dihydrolipoyllysine-residue succinyltransferase] S-succinyldihydrolipoyllysine. Reaction R00621 then R03316 or R01700. No gene is listed for this step.
(5) [Dihydrolipoyllysine-residue succinyltransferase] S-succinyldihydrolipoyllysine <=> Succinyl-CoA + Enzyme N6-(dihydrolipoyl)lysine. Reaction R02570. No gene is listed for this step.
(6) Enzyme N6-(dihydrolipoyl)lysine <=> Enzyme N6-(lipoyl)lysine. Enzyme N6-(dihydrolipoyl)lysine + NAD+ <=> Enzyme N6-(lipoyl)lysine + NADH + H+ (R07618, EC 1.8.1.4). Catalysed by dihydrolipoyl dehydrogenase: TREPR_3835.
- Alternative to steps 4-5: 2-Oxoglutarate <=> Succinyl-CoA. 2 Reduced ferredoxin + Succinyl-CoA + CO2 + 2 H+ <=> 2 Oxidized ferredoxin + 2-Oxoglutarate + CoA (R01197, EC 1.2.7.11, 1.2.7.3). Catalysed by 2-oxoglutarate/2-oxoacid ferredoxin oxidoreductase subunit alpha: vorB (TREPR_3421); 2-oxoglutarate/2-oxoacid ferredoxin oxidoreductase subunit beta: TREPR_3420; 2-oxoglutarate ferredoxin oxidoreductase subunit delta: TREPR_3422; 2-oxoglutarate ferredoxin oxidoreductase subunit gamma: TREPR_3419.
(7) Succinyl-CoA <=> Succinate. Reaction R00405 or R00432 or R00727 or R10343. No gene is listed for this step.
(8) Succinate <=> Fumarate. Reaction R02164. No gene is listed for this step.
(9) Fumarate <=> (S)-Malate. (S)-Malate <=> Fumarate + H2O (R01082, EC 4.2.1.2). Catalysed by fumarate hydratase subunit alpha: ttdA (TREPR_1306); fumarate hydratase subunit beta: fumB (TREPR_1307).
(10) (S)-Malate => Oxaloacetate. Reaction R00342 or R00361. No gene is listed for this step.

[Further reactions]
- Pyruvate <=> Acetyl-CoA. 2 Reduced ferredoxin + Acetyl-CoA + CO2 + 2 H+ <=> 2 Oxidized ferredoxin + Pyruvate + CoA (R01196, EC 1.2.7.1, 1.2.7.11). Catalysed by 2-oxoglutarate/2-oxoacid ferredoxin oxidoreductase subunit alpha: vorB; 2-oxoglutarate/2-oxoacid ferredoxin oxidoreductase subunit beta: TREPR_3420; pyruvate-ferredoxin/flavodoxin oxidoreductase: nifJ (TREPR_1990).
- Oxaloacetate => Phosphoenolpyruvate. GTP + Oxaloacetate <=> GDP + Phosphoenolpyruvate + CO2 (R00431, EC 4.1.1.32). Catalysed by phosphoenolpyruvate carboxykinase (GTP): TREPR_3050.
- Oxaloacetate => Phosphoenolpyruvate. ITP + Oxaloacetate <=> IDP + Phosphoenolpyruvate + CO2 (R00726, EC 4.1.1.32). Catalysed by phosphoenolpyruvate carboxykinase (GTP): TREPR_3050.

Name of this pathway: Citrate cycle (TCA cycle) - Treponema primitia
KEGG pathway tpi00020
Class: Metabolism > Carbohydrate metabolism

[Modules complete in this genome]
- Citrate cycle, first carbon oxidation, oxaloacetate => 2-oxoglutarate (M00010)
- Pyruvate oxidation, pyruvate => acetyl-CoA (M00307)
